Subunit: CKS1B
Organism: Homo sapiens

Predicted complexes listed under this subunit:
TRIM49, CKS1B [hu.MAP3]
TRIM49, CKS1B, CILK1 [hu.MAP3]
TRIM49, CKS1B, SPDYC, CILK1 [hu.MAP3]